Regulon: TRIUR3_31689 targets
Species: Triticum urartu
Database: PlantRegMap
Method: promoter scan with the factor's binding motif, no further support

Genes with the motif in their promoter (215):
EPlTURG00000000027, EPlTURG00000000033, EPlTURG00000000229, EPlTURG00000000277, EPlTURG00000000422, EPlTURG00000000468, EPlTURG00000000547, EPlTURG00000000637, EPlTURG00000000768, EPlTURG00000000825, EPlTURG00000001024, EPlTURG00000001506, EPlTURG00000001749, EPlTURG00000001840, EPlTURG00000002018, EPlTURG00000002117, EPlTURG00000002160, EPlTURG00000002184, EPlTURG00000002305, EPlTURG00000002567, EPlTURG00000002601, EPlTURG00000010035, TRIUR3_00287, TRIUR3_00576, TRIUR3_00625,
TRIUR3_00738, TRIUR3_01305, TRIUR3_01386, TRIUR3_01441, TRIUR3_01718, TRIUR3_01811, TRIUR3_01894, TRIUR3_01963, TRIUR3_02201, TRIUR3_02325, TRIUR3_02452, TRIUR3_02670, TRIUR3_02696, TRIUR3_02895, TRIUR3_03149, TRIUR3_03260, TRIUR3_03342, TRIUR3_03781, TRIUR3_03813, TRIUR3_04019, TRIUR3_04196, TRIUR3_04345, TRIUR3_04367, TRIUR3_04496, TRIUR3_04588,
TRIUR3_04598, TRIUR3_04756, TRIUR3_05156, TRIUR3_05259, TRIUR3_05471, TRIUR3_05736, TRIUR3_05966, TRIUR3_06275, TRIUR3_06288, TRIUR3_06385, TRIUR3_06601, TRIUR3_06762, TRIUR3_06863, TRIUR3_06906, TRIUR3_06949, TRIUR3_07319, TRIUR3_07598, TRIUR3_07874, TRIUR3_07901, TRIUR3_08052, TRIUR3_08414, TRIUR3_08415, TRIUR3_08506, TRIUR3_08990, TRIUR3_09181,
TRIUR3_09505, TRIUR3_09624, TRIUR3_09840, TRIUR3_09862, TRIUR3_09883, TRIUR3_10088, TRIUR3_10297, TRIUR3_10369, TRIUR3_10374, TRIUR3_11162, TRIUR3_11679, TRIUR3_11720, TRIUR3_11805, TRIUR3_12152, TRIUR3_12195, TRIUR3_12281, TRIUR3_12284, TRIUR3_12396, TRIUR3_12469, TRIUR3_12600, TRIUR3_12855, TRIUR3_13319, TRIUR3_13320, TRIUR3_13451, TRIUR3_13705,
TRIUR3_13891, TRIUR3_14135, TRIUR3_14156, TRIUR3_14330, TRIUR3_15257, TRIUR3_15263, TRIUR3_15270, TRIUR3_15339, TRIUR3_15449, TRIUR3_15664, TRIUR3_15719, TRIUR3_15794, TRIUR3_15942, TRIUR3_15973, TRIUR3_15989, TRIUR3_16011, TRIUR3_16482, TRIUR3_16716, TRIUR3_16835, TRIUR3_16911, TRIUR3_16965, TRIUR3_17169, TRIUR3_17405, TRIUR3_17526, TRIUR3_18301,
TRIUR3_18318, TRIUR3_18567, TRIUR3_18591, TRIUR3_18840, TRIUR3_18908, TRIUR3_19000, TRIUR3_19342, TRIUR3_20179, TRIUR3_20332, TRIUR3_20539, TRIUR3_20865, TRIUR3_20950, TRIUR3_21012, TRIUR3_21556, TRIUR3_21620, TRIUR3_21651, TRIUR3_21734, TRIUR3_21842, TRIUR3_22133, TRIUR3_22200, TRIUR3_22228, TRIUR3_22264, TRIUR3_22266, TRIUR3_22291, TRIUR3_22469,
TRIUR3_22492, TRIUR3_22523, TRIUR3_22711, TRIUR3_22731, TRIUR3_23210, TRIUR3_23366, TRIUR3_23730, TRIUR3_24137, TRIUR3_24401, TRIUR3_24793, TRIUR3_24858, TRIUR3_25035, TRIUR3_25079, TRIUR3_25280, TRIUR3_25367, TRIUR3_25497, TRIUR3_25722, TRIUR3_25862, TRIUR3_26396, TRIUR3_26737, TRIUR3_26750, TRIUR3_27546, TRIUR3_27660, TRIUR3_27779, TRIUR3_27845,
TRIUR3_27919, TRIUR3_28363, TRIUR3_28366, TRIUR3_28515, TRIUR3_28668, TRIUR3_29012, TRIUR3_29142, TRIUR3_29172, TRIUR3_29538, TRIUR3_29615, TRIUR3_30113, TRIUR3_30462, TRIUR3_30464, TRIUR3_30594, TRIUR3_30682, TRIUR3_30949, TRIUR3_31043, TRIUR3_31084, TRIUR3_31351, TRIUR3_31436, TRIUR3_31485, TRIUR3_31961, TRIUR3_32174, TRIUR3_32462, TRIUR3_32641,
TRIUR3_32829, TRIUR3_32910, TRIUR3_33176, TRIUR3_33358, TRIUR3_33371, TRIUR3_33768, TRIUR3_33946, TRIUR3_34008, TRIUR3_34266, TRIUR3_34310, TRIUR3_34692, TRIUR3_34697, TRIUR3_34843, TRIUR3_35351, TRIUR3_35456
